AGORA2 Lactobacillus amylolyticus DSM 11664: Alanine and aspartate metabolism
Organism: Lactobacillus amylolyticus DSM 11664
6 reactions and 6 genes.
Reactions are grouped by the subsystem they have in other AGORA2 strains.

- L-alanine <-> D-alanine in the cytoplasm. Alanine Racemase (EC 5.1.1.1), encoded by 585524.3.792.peg. Rhea 20252; KEGG R00401; MetaNetX MNXR95693.
- 2 D-alanine + ATP -> ADP + D-Alanyl-D-alanine + H+ + phosphate in the cytoplasm. D-alanine--D-alanine ligase (EC 6.3.2.4), encoded by 585524.3.peg.1316. MetaNetX MNXR614.
- L-aspartate + ATP + L-citrulline -> AMP + N(omega)-(L-Arginino)succinate + H+ + Diphosphate in the cytoplasm. Argininosuccinate Synthase (EC 6.3.4.5), encoded by 585524.3.peg.. Rhea 10935; KEGG R01954; MetaNetX MNXR95949.
- N(omega)-(L-Arginino)succinate <-> L-arginine + Fumarate in the cytoplasm. Argininosuccinate Lyase (EC 4.3.2.1), encoded by 585524.3.1045_25.peg. Rhea 24023; KEGG R01086; MetaNetX MNXR95948.
- L-aspartate + ATP + L-glutamine + H2O -> AMP + L-asparagine + L-glutamate + H+ + Diphosphate in the cytoplasm. Asparagine Synthase (Glutamine-Hydrolysing) (EC 6.3.5.4), encoded by 585524.3.1298_11.peg. Rhea 12231; KEGG R00578; MetaNetX MNXR96059.
- L-aspartate + ATP + Ammonium -> AMP + L-asparagine + H+ + Diphosphate in the cytoplasm. asparagine synthetase (EC 6.3.1.1), encoded by 585524.3.1041.peg. MetaNetX MNXR81756.

Genes: 585524.3.peg.1316, 585524.3.792.peg, 585524.3.1045_25.peg, 585524.3.peg., 585524.3.1298_11.peg, 585524.3.1041.peg